Pathway: Mucin type O-glycan biosynthesis - Epinephelus fuscoguttatus (brown-marbled grouper)
KEGG pathway efo00512
Organism: Epinephelus fuscoguttatus (brown-marbled grouper) (Eukaryotes > Animals > Fishes > other Teleostei)
The steps and any description are KEGG's general ones. This genome's genes are matched to them by orthology.
Class: Metabolism > Glycan biosynthesis and metabolism

## O-glycan biosynthesis, mucin type core (module M00056, partly present)
(1) [Protein]-L-serine + UDP-N-acetyl-D-galactosamine => Tn antigen. UDP-N-acetyl-D-galactosamine + [Protein]-L-serine <=> UDP + Tn antigen (R05907, EC 2.4.1.41). Catalysed by polypeptide N-acetylgalactosaminyltransferase: galnt18b (125878769), galnt11 (125881984), 125882687, galnt7 (125885086), 125887324, 125887325, galnt18a (125887536), galnt17 (125889486), galnt9 (125890720), galnt6 (125891310), galnt1 (125893570), galnt14 (125896869), 125898521, 125898522, galnt13 (125899980), galnt3 (125900009), 125900011, galnt16 (125901183), galnt2 (125901972), galnt4 (125904412), galnt12 (125904413), 125905284.
(2) Tn antigen => Thomsen-Friedenreich antigen. UDP-D-galactose + Tn antigen <=> UDP + Thomsen-Friedenreich antigen (R05908, EC 2.4.1.122). Catalysed by glycoprotein-N-acetylgalactosamine 3-beta-galactosyltransferase: c1galt1lb (125878654), c1galt1la (125892321), c1galt1a (125905020); C1GALT1-specific chaperone 1: c1galt1c1 (125894553).
(3) Thomsen-Friedenreich antigen => (Gal)1 (GalNAc)1 (GlcNAc)1 (Ser/Thr)1. UDP-N-acetyl-D-glucosamine + Thomsen-Friedenreich antigen <=> UDP + G00025 (R05912, EC 2.4.1.102). Catalysed by beta-1,3-galactosyl-O-glycosyl-glycoprotein beta-1,6-N-acetylglucosaminyltransferase: 125889659; beta-1,6-N-acetylglucosaminyltransferase 4: 125878689.
(4) From the product of step 1: Tn antigen => (GalNAc)1 (GlcNAc)1 (Ser/Thr)1. Reaction R05909. No gene is listed for this step.
(5) (GalNAc)1 (GlcNAc)1 (Ser/Thr)1 => (GalNAc)1 (GlcNAc)2 (Ser/Thr)1. Reaction R05915. No gene is listed for this step.
(6) From the product of step 1: Tn antigen => (GalNAc)1 (GlcNAc)1 (Ser/Thr)1. UDP-N-acetyl-D-glucosamine + Tn antigen <=> UDP + G00031 (R05910, EC 2.4.1.102). Catalysed by beta-1,3-galactosyl-O-glycosyl-glycoprotein beta-1,6-N-acetylglucosaminyltransferase: 125889659.

## Further reactions
* Thomsen-Friedenreich antigen => Sialyl T antigen. CMP-N-acetylneuraminate + Thomsen-Friedenreich antigen <=> CMP + Sialyl T antigen (R05913, EC 2.4.3.4). Catalysed by beta-galactoside alpha-2,3-sialyltransferase (sialyltransferase 4A): 125904594; beta-galactoside alpha-2,3-sialyltransferase (sialyltransferase 4B): st3gal2 (125887267).
* Sialyl T antigen => (Gal)1 (GalNAc)1 (Neu5Ac)2 (Ser/Thr)1. CMP-N-acetylneuraminate + Sialyl T antigen <=> CMP + G00027 (R05914, EC 2.4.3.3, 2.4.3.7). Catalysed by N-acetylgalactosaminide alpha-2,6-sialyltransferase (sialyltransferase 7C): st6galnac3 (125902364); N-acetylgalactosaminide alpha-2,6-sialyltransferase (sialyltransferase 7D): st6galnac4 (125906133); alpha-N-acetylgalactosaminide alpha-2,6-sialyltransferase (sialyltransferase 7B): st6galnac2 (125879622), st6galnac (125880659).
* Thomsen-Friedenreich antigen => (Gal)1 (GalNAc)1 (Neu5Ac)1 (Ser/Thr)1. CMP-N-acetylneuraminate + Thomsen-Friedenreich antigen <=> CMP + G10794 (R12704, EC 2.4.3.3). Catalysed by alpha-N-acetylgalactosaminide alpha-2,6-sialyltransferase (sialyltransferase 7B): st6galnac2, st6galnac.
* (GalNAc)1 (GlcNAc)1 (Ser/Thr)1 => (Gal)1 (GalNAc)1 (GlcNAc)1 (Ser/Thr)1. UDP-D-galactose + G00031 <=> UDP + G00032 (R07628, EC 2.4.1.-). Catalysed by beta-1,4-galactosyltransferase 5: b4galt5 (125891080).
